Alkane degradation in Pseudomonas mangiferae

Class: Hydrocarbon metabolism. Proteins placed by automatic annotation (unreviewed entries).

Other members. Genes: FM069_17535 (A0A553GVC8)
